Starch and sucrose metabolism - Minwuia sp. contig_746
KEGG pathway minw00500
Organism: Minwuia sp. contig_746 (Prokaryotes > Bacteria > Alphaproteobacteria > Minwuia)
The steps and any description are KEGG's general ones. This genome's genes are matched to them by orthology.
Only part of this genome's gene assignments is listed here.
Class: Metabolism > Carbohydrate metabolism

[Reactions]
* D-Glucose 1-phosphate => UDP-glucose. UTP + D-Glucose 1-phosphate <=> Diphosphate + UDP-glucose (R00289, EC 2.7.7.9). Catalysed by UTP--glucose-1-phosphate uridylyltransferase: galU (ACMVY4_07050).
* D-Glucose 1-phosphate => CDP-glucose. CTP + D-Glucose 1-phosphate <=> Diphosphate + CDP-glucose (R00956, EC 2.7.7.33). Catalysed by glucose-1-phosphate cytidylyltransferase: rfbF (ACMVY4_02530).
* alpha,alpha'-Trehalose 6-phosphate => alpha,alpha-Trehalose. alpha,alpha'-Trehalose 6-phosphate + H2O <=> alpha,alpha-Trehalose + Orthophosphate (R02778, EC 3.1.3.12). Catalysed by trehalose 6-phosphate phosphatase: otsB (ACMVY4_13005).
